Thecc1EG014374 targets
Theobroma cacao, PlantRegMap

Method: promoter scan with the factor's binding motif, no further support

Genes with the motif in their promoter (1595):
Thecc1EG000022, Thecc1EG000025, Thecc1EG000205, Thecc1EG000211, Thecc1EG000212, Thecc1EG000265, Thecc1EG000289, Thecc1EG000348, Thecc1EG000403, Thecc1EG000415, Thecc1EG000425, Thecc1EG000431, Thecc1EG000468, Thecc1EG000509, Thecc1EG000520, Thecc1EG000521, Thecc1EG000523, Thecc1EG000550, Thecc1EG000552, Thecc1EG000576, Thecc1EG000578, Thecc1EG000633, Thecc1EG000641, Thecc1EG000642, Thecc1EG000655,
Thecc1EG000677, Thecc1EG000683, Thecc1EG000697, Thecc1EG000721, Thecc1EG000727, Thecc1EG000735, Thecc1EG000757, Thecc1EG000764, Thecc1EG000774, Thecc1EG000792, Thecc1EG000809, Thecc1EG000813, Thecc1EG000818, Thecc1EG000840, Thecc1EG000846, Thecc1EG000847, Thecc1EG000877, Thecc1EG000885, Thecc1EG000902, Thecc1EG000918, Thecc1EG000928, Thecc1EG000946, Thecc1EG000947, Thecc1EG000997, Thecc1EG001019,
Thecc1EG001031, Thecc1EG001085, Thecc1EG001086, Thecc1EG001089, Thecc1EG001092, Thecc1EG001105, Thecc1EG001144, Thecc1EG001168, Thecc1EG001169, Thecc1EG001174, Thecc1EG001175, Thecc1EG001176, Thecc1EG001188, Thecc1EG001231, Thecc1EG001261, Thecc1EG001271, Thecc1EG001272, Thecc1EG001291, Thecc1EG001310, Thecc1EG001330, Thecc1EG001346, Thecc1EG001369, Thecc1EG001370, Thecc1EG001385, Thecc1EG001411,
Thecc1EG001435, Thecc1EG001442, Thecc1EG001450, Thecc1EG001560, Thecc1EG001561, Thecc1EG001581, Thecc1EG001608, Thecc1EG001683, Thecc1EG001728, Thecc1EG001804, Thecc1EG001841, Thecc1EG001848, Thecc1EG001988, Thecc1EG001994, Thecc1EG001995, Thecc1EG002009, Thecc1EG002028, Thecc1EG002032, Thecc1EG002131, Thecc1EG002167, Thecc1EG002195, Thecc1EG002201, Thecc1EG002202, Thecc1EG002259, Thecc1EG002312,
Thecc1EG002321, Thecc1EG002335, Thecc1EG002343, Thecc1EG002399, Thecc1EG002416, Thecc1EG002453, Thecc1EG002456, Thecc1EG002491, Thecc1EG002549, Thecc1EG002550, Thecc1EG002578, Thecc1EG002644, Thecc1EG002679, Thecc1EG002681, Thecc1EG002687, Thecc1EG002715, Thecc1EG002724, Thecc1EG002781, Thecc1EG002821, Thecc1EG002900, Thecc1EG002919, Thecc1EG003008, Thecc1EG003118, Thecc1EG003123, Thecc1EG003164,
Thecc1EG003365, Thecc1EG003549, Thecc1EG003560, Thecc1EG003673, Thecc1EG003816, Thecc1EG003889, Thecc1EG003897, Thecc1EG003898, Thecc1EG003925, Thecc1EG003929, Thecc1EG003960, Thecc1EG003999, Thecc1EG004054, Thecc1EG004130, Thecc1EG004138, Thecc1EG004162, Thecc1EG004172, Thecc1EG004254, Thecc1EG004292, Thecc1EG004294, Thecc1EG004323, Thecc1EG004361, Thecc1EG004414, Thecc1EG004418, Thecc1EG004436,
Thecc1EG004454, Thecc1EG004462, Thecc1EG004471, Thecc1EG004494, Thecc1EG004501, Thecc1EG004515, Thecc1EG004550, Thecc1EG004564, Thecc1EG004585, Thecc1EG004627, Thecc1EG004641, Thecc1EG004644, Thecc1EG004661, Thecc1EG004666, Thecc1EG004671, Thecc1EG004672, Thecc1EG004681, Thecc1EG004692, Thecc1EG004693, Thecc1EG004694, Thecc1EG004737, Thecc1EG004746, Thecc1EG004763, Thecc1EG004770, Thecc1EG004788,
Thecc1EG004793, Thecc1EG004794, Thecc1EG004803, Thecc1EG004816, Thecc1EG004855, Thecc1EG004856, Thecc1EG004895, Thecc1EG004904, Thecc1EG004948, Thecc1EG004961, Thecc1EG004984, Thecc1EG004996, Thecc1EG004997, Thecc1EG004998, Thecc1EG005002, Thecc1EG005008, Thecc1EG005027, Thecc1EG005031, Thecc1EG005082, Thecc1EG005096, Thecc1EG005108, Thecc1EG005110, Thecc1EG005121, Thecc1EG005125, Thecc1EG005128,
Thecc1EG005137, Thecc1EG005155, Thecc1EG005156, Thecc1EG005162, Thecc1EG005181, Thecc1EG005197, Thecc1EG005215, Thecc1EG005221, Thecc1EG005231, Thecc1EG005235, Thecc1EG005278, Thecc1EG005305, Thecc1EG005308, Thecc1EG005344, Thecc1EG005368, Thecc1EG005373, Thecc1EG005383, Thecc1EG005390, Thecc1EG005420, Thecc1EG005422, Thecc1EG005424, Thecc1EG005444, Thecc1EG005456, Thecc1EG005476, Thecc1EG005479,
Thecc1EG005481, Thecc1EG005482, Thecc1EG005489, Thecc1EG005566, Thecc1EG005607, Thecc1EG005612, Thecc1EG005618, Thecc1EG005619, Thecc1EG005645, Thecc1EG005658, Thecc1EG005663, Thecc1EG005704, Thecc1EG005713, Thecc1EG005727, Thecc1EG005733, Thecc1EG005734, Thecc1EG005740, Thecc1EG005741, Thecc1EG005743, Thecc1EG005746, Thecc1EG005780, Thecc1EG005786, Thecc1EG005837, Thecc1EG005846, Thecc1EG005866,
Thecc1EG005875, Thecc1EG005884, Thecc1EG005960, Thecc1EG005963, Thecc1EG005985, Thecc1EG005999, Thecc1EG006006, Thecc1EG006023, Thecc1EG006030, Thecc1EG006059, Thecc1EG006080, Thecc1EG006089, Thecc1EG006123, Thecc1EG006129, Thecc1EG006142, Thecc1EG006149, Thecc1EG006177, Thecc1EG006232, Thecc1EG006247, Thecc1EG006251, Thecc1EG006253, Thecc1EG006343, Thecc1EG006345, Thecc1EG006358, Thecc1EG006370,
Thecc1EG006436, Thecc1EG006467, Thecc1EG006480, Thecc1EG006481, Thecc1EG006484, Thecc1EG006501, Thecc1EG006503, Thecc1EG006557, Thecc1EG006563, Thecc1EG006564, Thecc1EG006574, Thecc1EG006575, Thecc1EG006627, Thecc1EG006698, Thecc1EG006747, Thecc1EG006763, Thecc1EG006783, Thecc1EG006799, Thecc1EG006802, Thecc1EG006814, Thecc1EG006818, Thecc1EG006820, Thecc1EG006823, Thecc1EG006855, Thecc1EG006871,
Thecc1EG006876, Thecc1EG006882, Thecc1EG006886, Thecc1EG006963, Thecc1EG006968, Thecc1EG006969, Thecc1EG007033, Thecc1EG007074, Thecc1EG007075, Thecc1EG007122, Thecc1EG007168, Thecc1EG007181, Thecc1EG007200, Thecc1EG007201, Thecc1EG007204, Thecc1EG007234, Thecc1EG007254, Thecc1EG007265, Thecc1EG007278, Thecc1EG007279, Thecc1EG007286, Thecc1EG007339, Thecc1EG007342, Thecc1EG007348, Thecc1EG007367,
Thecc1EG007370, Thecc1EG007374, Thecc1EG007393, Thecc1EG007436, Thecc1EG007437, Thecc1EG007447, Thecc1EG007448, Thecc1EG007469, Thecc1EG007536, Thecc1EG007537, Thecc1EG007538, Thecc1EG007553, Thecc1EG007570, Thecc1EG007592, Thecc1EG007594, Thecc1EG007595, Thecc1EG007626, Thecc1EG007705, Thecc1EG007760, Thecc1EG007765, Thecc1EG007804, Thecc1EG007908, Thecc1EG007929, Thecc1EG007941, Thecc1EG007942,
Thecc1EG007945, Thecc1EG007983, Thecc1EG008101, Thecc1EG008139, Thecc1EG008192, Thecc1EG008318, Thecc1EG008422, Thecc1EG008435, Thecc1EG008450, Thecc1EG008477, Thecc1EG008508, Thecc1EG008724, Thecc1EG008736, Thecc1EG008761, Thecc1EG008773, Thecc1EG008816, Thecc1EG008817, Thecc1EG008931, Thecc1EG008938, Thecc1EG009119, Thecc1EG009367, Thecc1EG009399, Thecc1EG009475, Thecc1EG009549, Thecc1EG009632,
Thecc1EG009799, Thecc1EG009960, Thecc1EG010072, Thecc1EG010082, Thecc1EG010106, Thecc1EG010122, Thecc1EG010123, Thecc1EG010137, Thecc1EG010141, Thecc1EG010178, Thecc1EG010187, Thecc1EG010289, Thecc1EG010396, Thecc1EG010408, Thecc1EG010430, Thecc1EG010439, Thecc1EG010471, Thecc1EG010472, Thecc1EG010519, Thecc1EG010524, Thecc1EG010541, Thecc1EG010696, Thecc1EG010701, Thecc1EG010764, Thecc1EG010831,
Thecc1EG010876, Thecc1EG010996, Thecc1EG011065, Thecc1EG011133, Thecc1EG011138, Thecc1EG011166, Thecc1EG011167, Thecc1EG011246, Thecc1EG011268, Thecc1EG011279, Thecc1EG011296, Thecc1EG011299, Thecc1EG011302, Thecc1EG011331, Thecc1EG011348, Thecc1EG011354, Thecc1EG011393, Thecc1EG011422, Thecc1EG011500, Thecc1EG011503, Thecc1EG011505, Thecc1EG011511, Thecc1EG011514, Thecc1EG011525, Thecc1EG011535,
Thecc1EG011571, Thecc1EG011621, Thecc1EG011639, Thecc1EG011643, Thecc1EG011644, Thecc1EG011700, Thecc1EG011706, Thecc1EG011787, Thecc1EG011836, Thecc1EG011840, Thecc1EG011892, Thecc1EG011944, Thecc1EG011955, Thecc1EG011971, Thecc1EG011973, Thecc1EG012026, Thecc1EG012047, Thecc1EG012072, Thecc1EG012075, Thecc1EG012083, Thecc1EG012084, Thecc1EG012090, Thecc1EG012105, Thecc1EG012130, Thecc1EG012168,
Thecc1EG012177, Thecc1EG012217, Thecc1EG012223, Thecc1EG012224, Thecc1EG012243, Thecc1EG012264, Thecc1EG012493, Thecc1EG012520, Thecc1EG012575, Thecc1EG012579, Thecc1EG012700, Thecc1EG012804, Thecc1EG012893, Thecc1EG012904, Thecc1EG013043, Thecc1EG013070, Thecc1EG013082, Thecc1EG013236, Thecc1EG013309, Thecc1EG013435, Thecc1EG013669, Thecc1EG013793, Thecc1EG014005, Thecc1EG014021, Thecc1EG014055,
Thecc1EG014076, Thecc1EG014094, Thecc1EG014159, Thecc1EG014164, Thecc1EG014204, Thecc1EG014228, Thecc1EG014260, Thecc1EG014330, Thecc1EG014397, Thecc1EG014441, Thecc1EG014468, Thecc1EG014480, Thecc1EG014497, Thecc1EG014501, Thecc1EG014538, Thecc1EG014541, Thecc1EG014550, Thecc1EG014570, Thecc1EG014571, Thecc1EG014573, Thecc1EG014611, Thecc1EG014639, Thecc1EG014642, Thecc1EG014649, Thecc1EG014650,
Thecc1EG014652, Thecc1EG014653, Thecc1EG014654, Thecc1EG014656, Thecc1EG014657, Thecc1EG014659, Thecc1EG014710, Thecc1EG014729, Thecc1EG014747, Thecc1EG014814, Thecc1EG014858, Thecc1EG014859, Thecc1EG014860, Thecc1EG014909, Thecc1EG014931, Thecc1EG014957, Thecc1EG014962, Thecc1EG014994, Thecc1EG014995, Thecc1EG015021, Thecc1EG015074, Thecc1EG015075, Thecc1EG015082, Thecc1EG015090, Thecc1EG015114,
Thecc1EG015148, Thecc1EG015160, Thecc1EG015186, Thecc1EG015219, Thecc1EG015229, Thecc1EG015255, Thecc1EG015318, Thecc1EG015342, Thecc1EG015343, Thecc1EG015355, Thecc1EG015369, Thecc1EG015399, Thecc1EG015404, Thecc1EG015411, Thecc1EG015412, Thecc1EG015462, Thecc1EG015502, Thecc1EG015521, Thecc1EG015559, Thecc1EG015592, Thecc1EG015601, Thecc1EG015660, Thecc1EG015678, Thecc1EG015689, Thecc1EG015696,
Thecc1EG015697, Thecc1EG015702, Thecc1EG015737, Thecc1EG015776, Thecc1EG015852, Thecc1EG015858, Thecc1EG015877, Thecc1EG015881, Thecc1EG015884, Thecc1EG015923, Thecc1EG015957, Thecc1EG015959, Thecc1EG015965, Thecc1EG016002, Thecc1EG016067, Thecc1EG016120, Thecc1EG016159, Thecc1EG016163, Thecc1EG016186, Thecc1EG016187, Thecc1EG016188, Thecc1EG016216, Thecc1EG016221, Thecc1EG016289, Thecc1EG016319,
Thecc1EG016331, Thecc1EG016336, Thecc1EG016397, Thecc1EG016423, Thecc1EG016424, Thecc1EG016469, Thecc1EG016544, Thecc1EG016546, Thecc1EG016549, Thecc1EG016554, Thecc1EG016565, Thecc1EG016574, Thecc1EG016603, Thecc1EG016610, Thecc1EG016611, Thecc1EG016612, Thecc1EG016644, Thecc1EG016647, Thecc1EG016651, Thecc1EG016673, Thecc1EG016676, Thecc1EG016698, Thecc1EG016703, Thecc1EG016714, Thecc1EG016733,
Thecc1EG016754, Thecc1EG016775, Thecc1EG016781, Thecc1EG016819, Thecc1EG016825, Thecc1EG016850, Thecc1EG016858, Thecc1EG016873, Thecc1EG016874, Thecc1EG016883, Thecc1EG016889, Thecc1EG016891, Thecc1EG016892, Thecc1EG016898, Thecc1EG016945, Thecc1EG016967, Thecc1EG016986, Thecc1EG017025, Thecc1EG017067, Thecc1EG017073, Thecc1EG017079, Thecc1EG017136, Thecc1EG017214, Thecc1EG017237, Thecc1EG017242,
Thecc1EG017270, Thecc1EG017277, Thecc1EG017280, Thecc1EG017281, Thecc1EG017368, Thecc1EG017371, Thecc1EG017373, Thecc1EG017432, Thecc1EG017451, Thecc1EG017464, Thecc1EG017473, Thecc1EG017700, Thecc1EG017705, Thecc1EG017838, Thecc1EG017880, Thecc1EG018064, Thecc1EG018068, Thecc1EG018143, Thecc1EG018182, Thecc1EG018322, Thecc1EG018330, Thecc1EG018350, Thecc1EG018364, Thecc1EG018424, Thecc1EG018552,
Thecc1EG018607, Thecc1EG018674, Thecc1EG018675, Thecc1EG018680, Thecc1EG018694, Thecc1EG018701, Thecc1EG018704, Thecc1EG018721, Thecc1EG018724, Thecc1EG018743, Thecc1EG018744, Thecc1EG018761, Thecc1EG018762, Thecc1EG018777, Thecc1EG018959, Thecc1EG018962, Thecc1EG018963, Thecc1EG018974, Thecc1EG018978, Thecc1EG018979, Thecc1EG018980, Thecc1EG019004, Thecc1EG019028, Thecc1EG019123, Thecc1EG019130,
Thecc1EG019150, Thecc1EG019153, Thecc1EG019158, Thecc1EG019161, Thecc1EG019181, Thecc1EG019286, Thecc1EG019352, Thecc1EG019357, Thecc1EG019457, Thecc1EG019473, Thecc1EG019495, Thecc1EG019500, Thecc1EG019513, Thecc1EG019528, Thecc1EG019537, Thecc1EG019583, Thecc1EG019652, Thecc1EG019653, Thecc1EG019694, Thecc1EG019787, Thecc1EG019794, Thecc1EG019799, Thecc1EG019803, Thecc1EG019804, Thecc1EG019806,
Thecc1EG019811, Thecc1EG019863, Thecc1EG019871, Thecc1EG019898, Thecc1EG019911, Thecc1EG019929, Thecc1EG019980, Thecc1EG019983, Thecc1EG019993, Thecc1EG020042, Thecc1EG020092, Thecc1EG020103, Thecc1EG020108, Thecc1EG020115, Thecc1EG020116, Thecc1EG020167, Thecc1EG020169, Thecc1EG020215, Thecc1EG020238, Thecc1EG020250, Thecc1EG020251, Thecc1EG020265, Thecc1EG020276, Thecc1EG020299, Thecc1EG020351,
Thecc1EG020377, Thecc1EG020395, Thecc1EG020401, Thecc1EG020406, Thecc1EG020431, Thecc1EG020437, Thecc1EG020468, Thecc1EG020539, Thecc1EG020566, Thecc1EG020567, Thecc1EG020572, Thecc1EG020574, Thecc1EG020576, Thecc1EG020607, Thecc1EG020625, Thecc1EG020632, Thecc1EG020709, Thecc1EG020710, Thecc1EG020736, Thecc1EG020763, Thecc1EG020780, Thecc1EG020790, Thecc1EG020818, Thecc1EG020852, Thecc1EG020853,
Thecc1EG020913, Thecc1EG020916, Thecc1EG020937, Thecc1EG020947, Thecc1EG020965, Thecc1EG020971, Thecc1EG020999, Thecc1EG021007, Thecc1EG021024, Thecc1EG021055, Thecc1EG021070, Thecc1EG021116, Thecc1EG021144, Thecc1EG021162, Thecc1EG021180, Thecc1EG021189, Thecc1EG021212, Thecc1EG021213, Thecc1EG021226, Thecc1EG021241, Thecc1EG021256, Thecc1EG021257, Thecc1EG021298, Thecc1EG021318, Thecc1EG021319,
Thecc1EG021323, Thecc1EG021340, Thecc1EG021351, Thecc1EG021352, Thecc1EG021375, Thecc1EG021376, Thecc1EG021377, Thecc1EG021378, Thecc1EG021428, Thecc1EG021467, Thecc1EG021488, Thecc1EG021501, Thecc1EG021527, Thecc1EG021565, Thecc1EG021615, Thecc1EG021675, Thecc1EG021681, Thecc1EG021704, Thecc1EG021730, Thecc1EG021806, Thecc1EG021826, Thecc1EG021832, Thecc1EG021836, Thecc1EG021879, Thecc1EG021892,
Thecc1EG021907, Thecc1EG021910, Thecc1EG021920, Thecc1EG021930, Thecc1EG021933, Thecc1EG021936, Thecc1EG021946, Thecc1EG021955, Thecc1EG021957, Thecc1EG021960, Thecc1EG021975, Thecc1EG021994, Thecc1EG021996, Thecc1EG022005, Thecc1EG022034, Thecc1EG022086, Thecc1EG022156, Thecc1EG022189, Thecc1EG022191, Thecc1EG022204, Thecc1EG022206, Thecc1EG022212, Thecc1EG022213, Thecc1EG022239, Thecc1EG022279,
Thecc1EG022300, Thecc1EG022361, Thecc1EG022375, Thecc1EG022389, Thecc1EG022398, Thecc1EG022420, Thecc1EG022493, Thecc1EG022494, Thecc1EG022509, Thecc1EG022545, Thecc1EG022654, Thecc1EG022729, Thecc1EG022743, Thecc1EG022826, Thecc1EG022828, Thecc1EG022965, Thecc1EG023110, Thecc1EG023529, Thecc1EG023649, Thecc1EG023744, Thecc1EG023777, Thecc1EG023779, Thecc1EG023799, Thecc1EG023805, Thecc1EG023887,
Thecc1EG024014, Thecc1EG024034, Thecc1EG024111, Thecc1EG024162, Thecc1EG024200, Thecc1EG024288, Thecc1EG024365, Thecc1EG024390, Thecc1EG024420, Thecc1EG024498, Thecc1EG024504, Thecc1EG024511, Thecc1EG024515, Thecc1EG024525, Thecc1EG024539, Thecc1EG024604, Thecc1EG024694, Thecc1EG024732, Thecc1EG024733, Thecc1EG024783, Thecc1EG024828, Thecc1EG024935, Thecc1EG024968, Thecc1EG024982, Thecc1EG025021,
Thecc1EG025026, Thecc1EG025125, Thecc1EG025144, Thecc1EG025198, Thecc1EG025203, Thecc1EG025226, Thecc1EG025244, Thecc1EG025263, Thecc1EG025279, Thecc1EG025323, Thecc1EG025344, Thecc1EG025370, Thecc1EG025378, Thecc1EG025381, Thecc1EG025384, Thecc1EG025403, Thecc1EG025439, Thecc1EG025446, Thecc1EG025450, Thecc1EG025462, Thecc1EG025474, Thecc1EG025495, Thecc1EG025510, Thecc1EG025514, Thecc1EG025578,
Thecc1EG025620, Thecc1EG025652, Thecc1EG025659, Thecc1EG025704, Thecc1EG025729, Thecc1EG025741, Thecc1EG025745, Thecc1EG025750, Thecc1EG025757, Thecc1EG025764, Thecc1EG025771, Thecc1EG025794, Thecc1EG025798, Thecc1EG025804, Thecc1EG025806, Thecc1EG025808, Thecc1EG025810, Thecc1EG025819, Thecc1EG025850, Thecc1EG025877, Thecc1EG025881, Thecc1EG025883, Thecc1EG025896, Thecc1EG025915, Thecc1EG025924,
Thecc1EG025925, Thecc1EG025944, Thecc1EG025979, Thecc1EG025993, Thecc1EG026024, Thecc1EG026029, Thecc1EG026039, Thecc1EG026055, Thecc1EG026123, Thecc1EG026141, Thecc1EG026171, Thecc1EG026178, Thecc1EG026246, Thecc1EG026247, Thecc1EG026253, Thecc1EG026350, Thecc1EG026406, Thecc1EG026449, Thecc1EG026451, Thecc1EG026461, Thecc1EG026463, Thecc1EG026493, Thecc1EG026494, Thecc1EG026504, Thecc1EG026536,
Thecc1EG026558, Thecc1EG026591, Thecc1EG026603, Thecc1EG026628, Thecc1EG026635, Thecc1EG026646, Thecc1EG026652, Thecc1EG026668, Thecc1EG026711, Thecc1EG026750, Thecc1EG026770, Thecc1EG026771, Thecc1EG026772, Thecc1EG026789, Thecc1EG026814, Thecc1EG026842, Thecc1EG026875, Thecc1EG026928, Thecc1EG026955, Thecc1EG026991, Thecc1EG027084, Thecc1EG027157, Thecc1EG027161, Thecc1EG027223, Thecc1EG027260,
Thecc1EG027416, Thecc1EG027546, Thecc1EG027555, Thecc1EG027559, Thecc1EG027643, Thecc1EG027821, Thecc1EG027833, Thecc1EG027838, Thecc1EG028021, Thecc1EG028027, Thecc1EG028038, Thecc1EG028286, Thecc1EG028287, Thecc1EG028312, Thecc1EG028313, Thecc1EG028318, Thecc1EG028498, Thecc1EG028636, Thecc1EG028696, Thecc1EG028700, Thecc1EG028711, Thecc1EG028721, Thecc1EG028725, Thecc1EG028770, Thecc1EG028832,
Thecc1EG028852, Thecc1EG028859, Thecc1EG028873, Thecc1EG028890, Thecc1EG028897, Thecc1EG028902, Thecc1EG028919, Thecc1EG028952, Thecc1EG028962, Thecc1EG028964, Thecc1EG028990, Thecc1EG029007, Thecc1EG029022, Thecc1EG029054, Thecc1EG029055, Thecc1EG029059, Thecc1EG029062, Thecc1EG029063, Thecc1EG029129, Thecc1EG029139, Thecc1EG029178, Thecc1EG029184, Thecc1EG029206, Thecc1EG029285, Thecc1EG029331,
Thecc1EG029360, Thecc1EG029404, Thecc1EG029408, Thecc1EG029416, Thecc1EG029422, Thecc1EG029451, Thecc1EG029537, Thecc1EG029576, Thecc1EG029579, Thecc1EG029594, Thecc1EG029621, Thecc1EG029677, Thecc1EG029685, Thecc1EG029695, Thecc1EG029751, Thecc1EG029778, Thecc1EG029790, Thecc1EG029805, Thecc1EG029828, Thecc1EG029900, Thecc1EG029936, Thecc1EG029948, Thecc1EG029949, Thecc1EG029963, Thecc1EG029964,
Thecc1EG029977, Thecc1EG029981, Thecc1EG030017, Thecc1EG030054, Thecc1EG030154, Thecc1EG030170, Thecc1EG030171, Thecc1EG030206, Thecc1EG030213, Thecc1EG030220, Thecc1EG030235, Thecc1EG030246, Thecc1EG030269, Thecc1EG030270, Thecc1EG030276, Thecc1EG030278, Thecc1EG030285, Thecc1EG030290, Thecc1EG030297, Thecc1EG030301, Thecc1EG030308, Thecc1EG030391, Thecc1EG030432, Thecc1EG030435, Thecc1EG030451,
Thecc1EG030460, Thecc1EG030461, Thecc1EG030467, Thecc1EG030523, Thecc1EG030526, Thecc1EG030532, Thecc1EG030544, Thecc1EG030603, Thecc1EG030610, Thecc1EG030618, Thecc1EG030648, Thecc1EG030650, Thecc1EG030654, Thecc1EG030660, Thecc1EG030667, Thecc1EG030690, Thecc1EG030714, Thecc1EG030767, Thecc1EG030789, Thecc1EG030838, Thecc1EG030845, Thecc1EG030862, Thecc1EG030863, Thecc1EG030873, Thecc1EG030922,
Thecc1EG030967, Thecc1EG030972, Thecc1EG030987, Thecc1EG031050, Thecc1EG031052, Thecc1EG031083, Thecc1EG031174, Thecc1EG031285, Thecc1EG031298, Thecc1EG031299, Thecc1EG031319, Thecc1EG031331, Thecc1EG031396, Thecc1EG031413, Thecc1EG031428, Thecc1EG031453, Thecc1EG031534, Thecc1EG031576, Thecc1EG031579, Thecc1EG031600, Thecc1EG031611, Thecc1EG031642, Thecc1EG031663, Thecc1EG031705, Thecc1EG031736,
Thecc1EG031769, Thecc1EG031794, Thecc1EG031850, Thecc1EG031853, Thecc1EG031863, Thecc1EG032001, Thecc1EG032077, Thecc1EG032112, Thecc1EG032176, Thecc1EG032190, Thecc1EG032229, Thecc1EG032234, Thecc1EG032250, Thecc1EG032275, Thecc1EG032284, Thecc1EG032301, Thecc1EG032322, Thecc1EG032327, Thecc1EG032398, Thecc1EG032429, Thecc1EG032442, Thecc1EG032445, Thecc1EG032480, Thecc1EG032700, Thecc1EG032737,
Thecc1EG032799, Thecc1EG032871, Thecc1EG032887, Thecc1EG032920, Thecc1EG033028, Thecc1EG033029, Thecc1EG033091, Thecc1EG033111, Thecc1EG033195, Thecc1EG033251, Thecc1EG033486, Thecc1EG033502, Thecc1EG033504, Thecc1EG033511, Thecc1EG033602, Thecc1EG033703, Thecc1EG033746, Thecc1EG033777, Thecc1EG033800, Thecc1EG033816, Thecc1EG033830, Thecc1EG033835, Thecc1EG033853, Thecc1EG033866, Thecc1EG033868,
Thecc1EG033917, Thecc1EG033926, Thecc1EG033930, Thecc1EG033932, Thecc1EG033933, Thecc1EG033935, Thecc1EG033951, Thecc1EG033977, Thecc1EG033978, Thecc1EG033998, Thecc1EG034020, Thecc1EG034021, Thecc1EG034069, Thecc1EG034137, Thecc1EG034157, Thecc1EG034173, Thecc1EG034185, Thecc1EG034294, Thecc1EG034382, Thecc1EG034395, Thecc1EG034403, Thecc1EG034408, Thecc1EG034409, Thecc1EG034457, Thecc1EG034482,
Thecc1EG034495, Thecc1EG034501, Thecc1EG034508, Thecc1EG034541, Thecc1EG034554, Thecc1EG034570, Thecc1EG034571, Thecc1EG034637, Thecc1EG034641, Thecc1EG034713, Thecc1EG034731, Thecc1EG034738, Thecc1EG034793, Thecc1EG034835, Thecc1EG034847, Thecc1EG034849, Thecc1EG034961, Thecc1EG034994, Thecc1EG035003, Thecc1EG035012, Thecc1EG035037, Thecc1EG035068, Thecc1EG035107, Thecc1EG035111, Thecc1EG035118,
Thecc1EG035195, Thecc1EG035206, Thecc1EG035218, Thecc1EG035277, Thecc1EG035331, Thecc1EG035344, Thecc1EG035360, Thecc1EG035432, Thecc1EG035449, Thecc1EG035488, Thecc1EG035564, Thecc1EG035565, Thecc1EG035596, Thecc1EG035678, Thecc1EG035679, Thecc1EG035695, Thecc1EG035696, Thecc1EG035886, Thecc1EG035956, Thecc1EG036011, Thecc1EG036012, Thecc1EG036271, Thecc1EG036278, Thecc1EG036307, Thecc1EG036321,
Thecc1EG036324, Thecc1EG036347, Thecc1EG036378, Thecc1EG036464, Thecc1EG036465, Thecc1EG036500, Thecc1EG036537, Thecc1EG036615, Thecc1EG036647, Thecc1EG036656, Thecc1EG036678, Thecc1EG036681, Thecc1EG036751, Thecc1EG036865, Thecc1EG036888, Thecc1EG036904, Thecc1EG036916, Thecc1EG036919, Thecc1EG036922, Thecc1EG036928, Thecc1EG036938, Thecc1EG036942, Thecc1EG036977, Thecc1EG037003, Thecc1EG037023,
Thecc1EG037024, Thecc1EG037071, Thecc1EG037076, Thecc1EG037096, Thecc1EG037159, Thecc1EG037172, Thecc1EG037184, Thecc1EG037196, Thecc1EG037207, Thecc1EG037262, Thecc1EG037270, Thecc1EG037274, Thecc1EG037352, Thecc1EG037359, Thecc1EG037381, Thecc1EG037387, Thecc1EG037399, Thecc1EG037401, Thecc1EG037406, Thecc1EG037431, Thecc1EG037465, Thecc1EG037484, Thecc1EG037495, Thecc1EG037496, Thecc1EG037497,
Thecc1EG037536, Thecc1EG037542, Thecc1EG037550, Thecc1EG037574, Thecc1EG037576, Thecc1EG037702, Thecc1EG037737, Thecc1EG037756, Thecc1EG037782, Thecc1EG037793, Thecc1EG037796, Thecc1EG037798, Thecc1EG037806, Thecc1EG037815, Thecc1EG037825, Thecc1EG037835, Thecc1EG037845, Thecc1EG037867, Thecc1EG037899, Thecc1EG037944, Thecc1EG037950, Thecc1EG037951, Thecc1EG037964, Thecc1EG037977, Thecc1EG038001,
Thecc1EG038002, Thecc1EG038016, Thecc1EG038029, Thecc1EG038045, Thecc1EG038048, Thecc1EG038060, Thecc1EG038067, Thecc1EG038075, Thecc1EG038077, Thecc1EG038078, Thecc1EG038116, Thecc1EG038176, Thecc1EG038189, Thecc1EG038202, Thecc1EG038224, Thecc1EG038259, Thecc1EG038300, Thecc1EG038304, Thecc1EG038308, Thecc1EG038368, Thecc1EG038370, Thecc1EG038426, Thecc1EG038463, Thecc1EG038506, Thecc1EG038597,
Thecc1EG038748, Thecc1EG038772, Thecc1EG038889, Thecc1EG039126, Thecc1EG039127, Thecc1EG039178, Thecc1EG039206, Thecc1EG039298, Thecc1EG039334, Thecc1EG039376, Thecc1EG039494, Thecc1EG039515, Thecc1EG039662, Thecc1EG039711, Thecc1EG039765, Thecc1EG039821, Thecc1EG039853, Thecc1EG040096, Thecc1EG040220, Thecc1EG040227, Thecc1EG040248, Thecc1EG040285, Thecc1EG040332, Thecc1EG040335, Thecc1EG040406,
Thecc1EG040458, Thecc1EG040492, Thecc1EG040499, Thecc1EG040596, Thecc1EG040638, Thecc1EG040647, Thecc1EG040690, Thecc1EG040701, Thecc1EG040721, Thecc1EG040722, Thecc1EG040741, Thecc1EG040785, Thecc1EG040796, Thecc1EG040797, Thecc1EG040841, Thecc1EG040859, Thecc1EG040863, Thecc1EG040918, Thecc1EG040943, Thecc1EG040957, Thecc1EG041024, Thecc1EG041043, Thecc1EG041092, Thecc1EG041142, Thecc1EG041156,
Thecc1EG041198, Thecc1EG041202, Thecc1EG041229, Thecc1EG041242, Thecc1EG041269, Thecc1EG041313, Thecc1EG041339, Thecc1EG041351, Thecc1EG041359, Thecc1EG041372, Thecc1EG041380, Thecc1EG041382, Thecc1EG041383, Thecc1EG041450, Thecc1EG041451, Thecc1EG041454, Thecc1EG041476, Thecc1EG041521, Thecc1EG041535, Thecc1EG041560, Thecc1EG041568, Thecc1EG041605, Thecc1EG041665, Thecc1EG041701, Thecc1EG041706,
Thecc1EG041741, Thecc1EG041747, Thecc1EG041752, Thecc1EG041755, Thecc1EG041756, Thecc1EG041820, Thecc1EG041830, Thecc1EG041850, Thecc1EG041863, Thecc1EG041881, Thecc1EG041883, Thecc1EG041898, Thecc1EG041916, Thecc1EG041918, Thecc1EG042023, Thecc1EG042052, Thecc1EG042117, Thecc1EG042118, Thecc1EG042121, Thecc1EG042123, Thecc1EG042153, Thecc1EG042157, Thecc1EG042164, Thecc1EG042175, Thecc1EG042176,
Thecc1EG042186, Thecc1EG042210, Thecc1EG042211, Thecc1EG042225, Thecc1EG042232, Thecc1EG042233, Thecc1EG042240, Thecc1EG042290, Thecc1EG042295, Thecc1EG042327, Thecc1EG042355, Thecc1EG042361, Thecc1EG042366, Thecc1EG042370, Thecc1EG042383, Thecc1EG042410, Thecc1EG042432, Thecc1EG042451, Thecc1EG042458, Thecc1EG042468, Thecc1EG042503, Thecc1EG042507, Thecc1EG042536, Thecc1EG042577, Thecc1EG042604,
Thecc1EG042629, Thecc1EG042646, Thecc1EG042647, Thecc1EG042711, Thecc1EG042723, Thecc1EG042743, Thecc1EG042749, Thecc1EG042759, Thecc1EG042761, Thecc1EG042770, Thecc1EG042790, Thecc1EG042792, Thecc1EG042795, Thecc1EG042815, Thecc1EG042835, Thecc1EG042836, Thecc1EG042840, Thecc1EG042943, Thecc1EG042955, Thecc1EG043093, Thecc1EG043094, Thecc1EG043101, Thecc1EG043113, Thecc1EG043166, Thecc1EG043208,
Thecc1EG043212, Thecc1EG043252, Thecc1EG043271, Thecc1EG043291, Thecc1EG043308, Thecc1EG043319, Thecc1EG043349, Thecc1EG043384, Thecc1EG043399, Thecc1EG043414, Thecc1EG043508, Thecc1EG043568, Thecc1EG043636, Thecc1EG043683, Thecc1EG043701, Thecc1EG043715, Thecc1EG043725, Thecc1EG043744, Thecc1EG043801, Thecc1EG043850, Thecc1EG043902, Thecc1EG043963, Thecc1EG044048, Thecc1EG044063, Thecc1EG044106,
Thecc1EG044173, Thecc1EG044209, Thecc1EG044291, Thecc1EG044346, Thecc1EG044404, Thecc1EG044434, Thecc1EG044542, Thecc1EG044550, Thecc1EG044562, Thecc1EG044599, Thecc1EG044607, Thecc1EG044628, Thecc1EG044642, Thecc1EG044695, Thecc1EG044698, Thecc1EG044746, Thecc1EG044859, Thecc1EG044911, Thecc1EG045037, Thecc1EG045050, Thecc1EG045086, Thecc1EG045115, Thecc1EG045119, Thecc1EG045189, Thecc1EG045260,
Thecc1EG045261, Thecc1EG045301, Thecc1EG045329, Thecc1EG045385, Thecc1EG045386, Thecc1EG045413, Thecc1EG045421, Thecc1EG045429, Thecc1EG045433, Thecc1EG045434, Thecc1EG045440, Thecc1EG045460, Thecc1EG045477, Thecc1EG045483, Thecc1EG045487, Thecc1EG045578, Thecc1EG045601, Thecc1EG045650, Thecc1EG045934, Thecc1EG045950, Thecc1EG046015, Thecc1EG046152, Thecc1EG046211, Thecc1EG046237, Thecc1EG046249,
Thecc1EG046263, Thecc1EG046275, Thecc1EG046405, Thecc1EG046685, Thecc1EG046700, Thecc1EG046743, Thecc1EG046780, Thecc1EG046785, Thecc1EG046793, Thecc1EG046833, Thecc1EG046881, Thecc1EG046895, Thecc1EG046899, Thecc1EG046918, Thecc1EG046984, Thecc1EG046997, Thecc1EG047018, Thecc1EG047027, Thecc1EG047032, Thecc1EG047091
